Protoheme biosynthesis in Microcaecilia unicolor

Class: Porphyrin-containing compound metabolism. Proteins placed by automatic annotation (unreviewed entries).

Sub-pathway: protoheme from protoporphyrin-IX
Step 1 of 1: protoporphyrin ferrochelatase (EC 4.98.1.1). Genes: FECH (A0A6P7X6B7)
  heme b + 2 H(+) = protoporphyrin IX + Fe(2+) [RHEA:22584]
